Protein glycosylation in Streptomyces oceani

Class: Protein modification. Proteins placed by automatic annotation (unreviewed entries).

Other members. Genes: AN216_03860 (A0A1E7KMX5)
